# Ether lipid metabolism - Streptomyces pluripotens
KEGG pathway splu00565
Organism: Streptomyces pluripotens (Prokaryotes > Bacteria > Actinomycetota > Streptomyces)
The steps and any description are KEGG's general ones. This genome's genes are matched to them by orthology.
Class: Metabolism > Lipid metabolism

[Reactions]
O-1-Alk-1-enyl-2-acyl-sn-glycero-3-phosphoethanolamine => 1-Alkenyl-2-acylglycerol. O-1-Alk-1-enyl-2-acyl-sn-glycero-3-phosphoethanolamine + H2O <=> 1-Alkenyl-2-acylglycerol + Ethanolamine phosphate (R07381, EC 3.1.4.3). Catalysed by phospholipase C: LK06_000590, LK06_028370, LK06_031235.
Acylglycerone phosphate => O-Alkylglycerone phosphate. Acylglycerone phosphate + Long-chain alcohol <=> O-Alkylglycerone phosphate + Long-chain acid anion (R04311, EC 2.5.1.26). Catalysed by alkyldihydroxyacetonephosphate synthase: LK06_000455.
